EMBL GEMs Salinicoccus luteus DSM 17002, a genome-scale metabolic model of Salinicoccus luteus DSM 17002: subsystems with one or two reactions
The model file names no subsystems; reactions are grouped by the subsystem or pathway that their identifiers have in BiGG, VMH, KEGG or MetaCyc, so a group may be only a fragment of its pathway.

Benzoate degradation
1. 3-oxoadipyl-CoA thiolase, EC 2.3.1.174
   Coenzyme A + 3-Oxoadipyl-CoA -> Acetyl-CoA + Succinyl-CoA  (cytosol)
   Genes: WP_031546080.1

Urea cycle and metabolism of amino groups
1. 4-Aminobutyraldehyde:NAD+ oxidoreductase, EC 1.2.1.3
   4-Aminobutanal + H2O + Nicotinamide adenine dinucleotide phosphate -> 4-Aminobutanoate + 2 H+ + Nicotinamide adenine dinucleotide phosphate - reduced  (cytosol)
   Genes: WP_031546555.1

Fatty Acid Degradation
1. Acyl-CoA dehydrogenase (butanoyl-CoA), EC 1.3.99.2
   Crotonoyl-CoA + H+ + Nicotinamide adenine dinucleotide - reduced -> Butanoyl-CoA + Nicotinamide adenine dinucleotide  (cytosol)
   Genes: WP_031545640.1 or WP_051682991.1
2. Acyl-CoA dehydrogenase (hexanoyl-CoA), EC 1.3.1.44
   H+ + Trans-Hex-2-enoyl-CoA + Nicotinamide adenine dinucleotide - reduced -> Hexanoyl-CoA (n-C6:0CoA) + Nicotinamide adenine dinucleotide  (cytosol)
   Genes: WP_031545640.1 or WP_051682991.1

Lipids
1. Acyl CoA dehydrogenase  2 methylbutnoyl CoA, EC 1.3.99.2
   O2 + 2 2-Methylbutanoyl-CoA -> 2 H2O + 2 Trans-2-Methylbut-2-enoyl-CoA  (cytosol)
   Genes: WP_031545640.1
2. B-ketoacyl synthetase (n-C14:0), EC 2.3.1.41
   Acetyl-CoA + 17 H+ + 6 Malonyl-CoA + 12 Nicotinamide adenine dinucleotide phosphate - reduced -> 6 CO2 + 7 Coenzyme A + 5 H2O + 12 Nicotinamide adenine dinucleotide phosphate + Tetradecanoate (n-C14:0)  (cytosol)
   Genes: WP_031547785.1 and WP_031547786.1

Vitamins & Cofactor Biosynthesis
1. [acyl-carrier-protein] phosphodiesterase, EC 3.1.4.14
   Acyl carrier protein + H2O -> Apoprotein + H+ + Pantetheine 4'-phosphate  (cytosol)
   Genes: WP_031546159.1

Propanoate metabolism
1. Acetyl-CoA synthase (propionate), EC 6.2.1.17
   ATP + Coenzyme A + Propionate (n-C3:0) -> AMP + Propanoyl-CoA + Diphosphate  (cytosol)
   Genes: WP_031544388.1 or WP_031546085.1

Pyruvate Met
1. Acylphosphatase (2), EC 3.6.1.7
   Acetyl phosphate + H2O -> Acetate + H+ + Phosphate  (cytosol)
   Genes: WP_031544727.1

Nucleotides
1. Adenylate kinase (d form)
   DAMP + DATP <-> 2 DADP  (cytosol)
   Genes: WP_031547073.1
2. Sulfate adenylyltransferase, EC 2.7.7.4
   ATP + H+ + Sulfate -> Adenosine 5'-phosphosulfate + Diphosphate  (cytosol)
   Genes: WP_031546802.1

Stickland Reaction
1. D-alanine transaminase, EC 2.6.1.21
   2-Oxoglutarate + D-Alanine <-> D-Glutamate + Pyruvate  (cytosol)
   Genes: WP_031544353.1

Redox Metabolism
1. Aldehyde dehydrogenase  formaldehyde  NAD, EC 1.2.1.46
   Formaldehyde + H2O + Nicotinamide adenine dinucleotide -> Formate + 2 H+ + Nicotinamide adenine dinucleotide - reduced  (cytosol)
   Genes: WP_031548161.1

Purine metabolism
1. Allantoin transport in via proton symport
   Allantoin [extracellular space] + H+ [extracellular space] <-> Allantoin [cytosol] + H+ [cytosol]
2. Nucleoside diphosphate kinase  ATPIDP, EC 2.7.4.6
   ATP + IDP -> ADP + ITP  (cytosol)
   Genes: WP_031544844.1

ATP-driven transport
1. L-arginine transport via ABC system, EC 3.6.3.21
   ATP [cytosol] + H2O [cytosol] + L-Arginine [extracellular space] -> ADP [cytosol] + L-Arginine [cytosol] + H+ [cytosol] + Phosphate [cytosol]
   Genes: WP_031545638.1 and WP_031547031.1 and WP_031547764.1

Urea cycle/amino group metabolism
1. Arginase, EC 3.5.3.1
   L-Arginine + H2O -> Ornithine + Urea  (cytosol)
   Genes: WP_031547125.1

Aromatic Compound degradation
1. Benzyl alcohol dehydrogenase, EC 1.1.1.90
   Nicotinamide adenine dinucleotide + Benzyl alcohol <-> H+ + Nicotinamide adenine dinucleotide - reduced + Benzaldehyde  (cytosol)
   Genes: WP_031545362.1
2. Benzaldehyde dehydrogenase, EC 1.2.1.29
   H2O + Nicotinamide adenine dinucleotide + Benzaldehyde -> 2 H+ + Nicotinamide adenine dinucleotide - reduced + Benzoate  (cytosol)

Aromatic Compounds Degradation, Toluene Pathway
1. Catechol 2 3 dioxygenase, EC 1.13.11.2
   O2 + Catechol -> 2-Hydroxymuconate semialdehyde  (cytosol)
2. 2 hydroxymuconic semi aldehyde, EC 3.7.1.9
   H2O + 2-Hydroxymuconate semialdehyde -> Formate + 2 H+ + 2-Oxopent-4-enoate  (cytosol)

Lipid & Cell Wall Metabolism
1. CDP-Diacylglycerol pyrophostatase (Saureus)
   H2O + 0.02 CDPdiacylglycerol (Saureus) -> CMP + 2 H+ + 0.02 Phosphatidate (Saureus)  (cytosol)
2. CDP-Diacylglycerol synthetase (Saureus)
   CTP + H+ + 0.02 Phosphatidate (Saureus) <-> Diphosphate + 0.02 CDPdiacylglycerol (Saureus)  (cytosol)
   Genes: WP_031548606.1

Membrane bioenergetics
1. Menaquinol oxidase  71 protons
   2 H+ [cytosol] + 0.5 O2 [cytosol] + Menaquinol 7 [cytosol] -> H2O [cytosol] + 2 H+ [extracellular space] + Menaquinone 7 [cytosol]
2. FMN reductase  NADPH dependent
   FMN + H+ + Nicotinamide adenine dinucleotide phosphate - reduced -> Nicotinamide adenine dinucleotide phosphate + Flavin mononucleotide reduced  (cytosol)
   Genes: WP_031544202.1

Other Amino Acid Metabolism
1. D amino acid oxidase, EC 1.4.3.3
   D-Alanine + H2O + O2 -> Hydrogen peroxide + Ammonium + Pyruvate  (cytosol)
   Genes: WP_031548076.1

Riboflavin metabolism
1. GTP cyclohydrolase II
   GTP + 3 H2O -> Formate + 2 H+ + Diphosphate + 2 5 Diamino 6 hydroxy 4 5 phosphoribosylamino pyrimidine  (cytosol)
   Genes: WP_031547292.1
2. Diaminohydroxyphosphoribosylaminopyrimidine deaminase
   H+ + H2O + 2 5 Diamino 6 hydroxy 4 5 phosphoribosylamino pyrimidine -> 5-Amino-6-(5'-phosphoribosylamino)uracil + Ammonium  (cytosol)
   Genes: WP_031547290.1

Polyprenyl Metabolism
1. Decaprenyl synthase, EC 2.5.1.91
   Farnesyl diphosphate + 7 Isopentenyl diphosphate -> 7 Diphosphate + All trans Decaprenyl diphosphate  (cytosol)
2. Undecaprenyl-diphosphate synthase
   Isopentenyl diphosphate + All trans Decaprenyl diphosphate -> Diphosphate + Undecaprenyl diphosphate  (cytosol)
   Genes: WP_031548604.1

Fructose and mannose metabolism
1. D Fructose 1 phosphate D glyceraldehyde 3 phosphate lyase, EC 4.1.2.13
   D-Fructose 1-phosphate <-> Dihydroxyacetone phosphate + D-Glyceraldehyde  (cytosol)
   Genes: WP_031545274.1

Methane metabolism
1. Formate dehydrogenase, EC 1.2.1.2
   Formate + Nicotinamide adenine dinucleotide -> CO2 + Nicotinamide adenine dinucleotide - reduced  (cytosol)
   Genes: WP_031546845.1 and WP_051683064.1

Wood Ljungadhl Pathway
1. Formate Dehydrogenase(Ferredoxin dependent)
   CO2 + H+ + Ferredoxin (reduced form 4:2) -> Formate + Ferredoxin (oxidized form 4:2)  (cytosol)
   Genes: WP_031546996.1
2. 5,10-methylenetetrahydrofolate reductase (Ferredoxin) Electron bifurcating
   H+ + 5,10-Methylenetetrahydrofolate + 2 Nicotinamide adenine dinucleotide - reduced + Ferredoxin (oxidized form 4:2) <-> 5-Methyltetrahydrofolate + 2 Nicotinamide adenine dinucleotide + Ferredoxin (reduced form 4:2)  (cytosol)

Photosynthesis
1. Ferredoxin---NADP+ reductase, EC 1.18.1.2
   H+ + Nicotinamide adenine dinucleotide phosphate + 2 Reduced ferredoxin <-> Nicotinamide adenine dinucleotide phosphate - reduced + 2 Oxidized ferredoxin  (cytosol)

Respiratory chain
1. FRDO, EC 1.18.1.2
   Nicotinamide adenine dinucleotide phosphate + Reduced ferredoxin <-> H+ + Nicotinamide adenine dinucleotide phosphate - reduced + Oxidized ferredoxin  (cytosol)

Glycine, serine and threonine metabolism
1. Glycine-cleavage complex, EC 1.4.4.2
   Glycine + H+ + Lipoylprotein -> CO2 + S Aminomethyldihydrolipoylprotein  (cytosol)
   Genes: WP_031544981.1 and WP_031544983.1

One carbon pool by folate
1. Glycine cleavage complex, EC 2.1.2.10
   5,6,7,8-Tetrahydrofolate + S Aminomethyldihydrolipoylprotein -> 5,10-Methylenetetrahydrofolate + Ammonium + Dihydrolipolprotein  (cytosol)
   Genes: WP_031544985.1 and WP_031547485.1

Galactose metabolism
1. Beta-glucuronidase (tryptophanyl)
   H2O + Tryptophanyl-beta-D-glucuronide -> D-Glucuronate + H+ + L-Tryptophan  (cytosol)
   Genes: WP_084184935.1
2. Glucuronosyltransferase (tryptophanyl)
   L-Tryptophan + UDP-D-glucuronate <-> UDP + Tryptophanyl-beta-D-glucuronide  (cytosol)

Glyoxylate and dicarboxylate metabolism
1. Glycine oxidase, EC 1.4.3.19, 1.4.3.3
   Glycine + H2O + O2 -> Glyoxylate + Hydrogen peroxide + Ammonium  (cytosol)
   Genes: WP_031548076.1
2. Glyoxylate oxidase
   Glyoxylate + H2O + Nicotinamide adenine dinucleotide -> 2 H+ + Nicotinamide adenine dinucleotide - reduced + Oxalate  (cytosol)
   Genes: WP_031546555.1 or WP_031548161.1

Calvin cycle/Pentose phosphate pathway
1. Glyoxalase I; Ni-dependent, EC 4.4.1.5
   (R)-S-Lactoylglutathione <-> Reduced glutathione + Methylglyoxal  (cytosol)

Glutathione metabolism
1. Glutathione peridoxase, EC 1.11.1.9
   2 Reduced glutathione + Hydrogen peroxide -> Oxidized glutathione + 2 H2O  (cytosol)
   Genes: WP_031548238.1 or WP_031548661.1

Tyrosine metabolism
1. 2-hydroxyhepta-2,4-diene-1,7-dioate isomerase
   2-Hydroxyhepta-2-4-dienedioate <-> 2-Oxohept-3-ene-1,7-dioate  (cytosol)
   Genes: WP_031545782.1

Vitamins and Cofactor Biosynthesis
1. Hydroxymethylpyrimidine kinase (UTP)
   4-Amino-5-hydroxymethyl-2-methylpyrimidine + UTP -> 4-Amino-2-methyl-5-phosphomethylpyrimidine + H+ + UDP  (cytosol)
2. 5,10-methylenetetrahydrofolate reductase (FADH2), EC 1.7.99.5
   Flavin adenine dinucleotide reduced + H+ + 5,10-Methylenetetrahydrofolate -> 5-Methyltetrahydrofolate + Flavin adenine dinucleotide oxidized  (cytosol)

Central Metabolism
1. Inositol 2-dehydrogenase, EC 1.1.1.18
   Myo-Inositol + Nicotinamide adenine dinucleotide -> H+ + Nicotinamide adenine dinucleotide - reduced + 2-Inosose  (cytosol)
   Genes: WP_031547023.1

Fatty acid elongation
1. B-ketoacyl synthetase (palmitate, n-C16:0), EC 2.3.1.85
   Acetyl-CoA + 20 H+ + 7 Malonyl-CoA + 14 Nicotinamide adenine dinucleotide phosphate - reduced -> 7 CO2 + 8 Coenzyme A + 6 H2O + Hexadecanoate (n-C16:0) + 14 Nicotinamide adenine dinucleotide phosphate  (cytosol)
   Genes: WP_031547785.1 and WP_031547786.1

Channel-type facilitator
1. Potassium transport out via proton antiport
   Potassium [cytosol] + H+ [extracellular space] -> H+ [cytosol] + Potassium [extracellular space]
   Genes: WP_031547382.1 or WP_031547384.1 or WP_031547385.1 or WP_051683076.1

Murein Recycling
1. L-alanyl-gamma-L-glutamate peptidase, EC 3.4.13.18
   L-alanine-L-glutamate + H2O -> L-Alanine + L-Glutamate  (cytosol)
   Genes: WP_031544925.1

Starch and sucrose metabolism
1. Alpha glucosidase, EC 3.2.1.20
   H2O + Maltose -> 2 D-Glucose  (cytosol)
   Genes: WP_031547617.1 or WP_084184906.1

Inositol phosphate metabolism
1. Myo Inositol 1 phosphate synthase, EC 5.5.1.4
   D-Glucose 6-phosphate -> 1D-myo-Inositol 1-phosphate  (cytosol)

1 2 Propanediol Catabolism
1. Methylmalonate-semialdehyde dehydrogenase (propanol), EC 1.2.1.87
   Coenzyme A + Nicotinamide adenine dinucleotide + Propanal <-> H+ + Nicotinamide adenine dinucleotide - reduced + Propanoyl-CoA  (cytosol)

Nicotinate and nicotinamide metabolism
1. NAPRTase, EC 2.4.2.11
   H+ + Nicotinate + 5-Phospho-alpha-D-ribose 1-diphosphate -> Nicotinate D-ribonucleotide + Diphosphate  (cytosol)
   Genes: WP_031546596.1

NAD Metabolism
1. Nicotinamide ribonucleotide phosphohydrolase, EC 3.1.3.5
   H2O + NMN -> Phosphate + N Ribosylnicotinamide C11H15N2O5  (cytosol)
   Genes: WP_031547427.1
2. Purine nucleoside phosphorylase, EC 2.4.2.1
   Phosphate + N Ribosylnicotinamide C11H15N2O5 <-> H+ + Nicotinamide + Alpha-D-Ribose 1-phosphate  (cytosol)
   Genes: WP_031544757.1

Biomass and maintenance functions
1. Nucleoside-triphosphatase (ATP), EC 3.6.4.9
   ATP + H2O -> ADP + H+ + Phosphate  (cytosol)
   Genes: WP_031548515.1 or WP_031549002.1
2. ATP maintenance requirement, EC 3.6.1.15, 3.6.1.3, 3.6.1.5
   ATP + H2O -> ADP + H+ + Phosphate  (cytosol)
   Genes: none (spontaneous)

Photorespiration/Glyoxylate Degredation
1. Oxalate decarboxylase, EC 4.1.1.2
   H+ + Oxalate -> CO2 + Formate  (cytosol)
   Genes: WP_031545483.1

Folate biosynthesis
1. PABB, EC 2.6.1.85
   Chorismate + Ammonium -> 4-amino-4-deoxychorismate + H2O  (cytosol)
   Genes: WP_051683072.1

Respiration
1. Polyphosphate kinase
   ATP + Diphosphate -> ADP + Inorganic triphosphate  (cytosol)
   Genes: WP_031548177.1 or WP_037341571.1
2. Polyphosphate kinase
   ATP + Phosphate -> ADP + Diphosphate  (cytosol)
   Genes: WP_031548177.1

Starch metabolism
1. Pullulane hydrolysis by alpha-1,6 pullulanase and ?
   399 H2O + Pullulan (n=1200 repeat units, alpha-1,4 and alph-1,6 bounds) -> 400 Maltotriose  (extracellular space)
   Genes: WP_084185043.1

Raffinose Metabolism
1. Raffinose hydrolyzing enzyme, EC 3.2.1.26
   H2O + Raffinose -> D-Fructose + Melibiose  (cytosol)
   Genes: WP_031546059.1 or WP_031546500.1

Alanine, aspartate and glutamate metabolism
1. Serine-pyruvate aminotransferase, EC 2.6.1.51
   Pyruvate + L-Serine <-> L-Alanine + Hydroxypyruvate  (cytosol)

SUCC transport
1. Succinate transport via ABC system
   ATP [cytosol] + H2O [cytosol] + Succinate [extracellular space] -> ADP [cytosol] + H+ [cytosol] + Phosphate [cytosol] + Succinate [cytosol]
   Genes: WP_037341684.1

Cofactor and Prosthetic Group Metabolism
1. Hydrogen peroxide reductase (thioredoxin), EC 1.11.1.16
   Hydrogen peroxide + Reduced thioredoxin -> 2 H2O + Oxidized thioredoxin  (cytosol)
   Genes: WP_031544591.1 and WP_031546719.1

Glycine, serine, alanine, and threonine metabolism
1. Threonine aldolase, EC 4.1.2.5
   L-Threonine -> Acetaldehyde + Glycine  (cytosol)
   Genes: WP_031549050.1

Thiamine metabolism
1. Thiaminase, EC 3.5.99.2
   H2O + Thiamin -> 4-Amino-5-hydroxymethyl-2-methylpyrimidine + 4-Methyl-5-(2-hydroxyethyl)-thiazole + H+  (cytosol)
   Genes: WP_031549069.1

Tryptophan metabolism
1. Tryptophan transaminase, EC 2.6.1.27
   2-Oxoglutarate + L-Tryptophan <-> L-Glutamate + Indolepyruvate  (cytosol)
   Genes: WP_031547211.1

Aminosugar metabolism
1. UDP-N-acetyl-D-glucosamine 2-epimerase (Hydrolysis), EC 5.1.3.7
   H2O + UDP-N-acetyl-D-glucosamine -> N-Acetyl-D-mannosamine + H+ + UDP  (cytosol)
   Genes: WP_031545249.1 or WP_031547986.1